Organism: Candidozyma haemuli. Proteins placed by automatic annotation (unreviewed entries).

Member: glycine hydroxymethyltransferase (EC 2.1.2.1). Genes: CXQ85_000589 (A0A2V1ATW8), CXQ85_004863 (A0A2V1AXV5)
  (6R)-5,10-methylene-5,6,7,8-tetrahydrofolate + glycine + H2O = (6S)-5,6,7,8-tetrahydrofolate + L-serine [RHEA:15481]
Member: methylenetetrahydrofolate dehydrogenase (NADP(+)) (EC 1.5.1.5); methenyltetrahydrofolate cyclohydrolase (EC 3.5.4.9); formate--tetrahydrofolate ligase (EC 6.3.4.3). Genes: CXQ85_000486 (A0A2V1AUL0)
  (6R)-5,10-methylene-5,6,7,8-tetrahydrofolate + NADP(+) = (6R)-5,10-methenyltetrahydrofolate + NADPH [RHEA:22812]
  (6R)-5,10-methenyltetrahydrofolate + H2O = (6R)-10-formyltetrahydrofolate + H(+) [RHEA:23700]
  (6S)-5,6,7,8-tetrahydrofolate + formate + ATP = (6R)-10-formyltetrahydrofolate + ADP + phosphate [RHEA:20221]
Member: methenyltetrahydrofolate cyclohydrolase (EC 3.5.4.9); methylenetetrahydrofolate dehydrogenase (NADP(+)) (EC 1.5.1.5); formate--tetrahydrofolate ligase (EC 6.3.4.3). Genes: CXQ85_002045 (A0A2V1AQA8)
  (6R)-5,10-methenyltetrahydrofolate + H2O = (6R)-10-formyltetrahydrofolate + H(+) [RHEA:23700]
  (6R)-5,10-methylene-5,6,7,8-tetrahydrofolate + NADP(+) = (6R)-5,10-methenyltetrahydrofolate + NADPH [RHEA:22812]
  (6S)-5,6,7,8-tetrahydrofolate + formate + ATP = (6R)-10-formyltetrahydrofolate + ADP + phosphate [RHEA:20221]
Other members. Genes: CXQ85_000328 (A0A2V1AVK0), CXQ85_004908 (A0A2V1AXJ2)

Pathway: tetrahydrofolate interconversion (one-carbon metabolism) in Candidozyma haemuli.
